Organism: Oryza glaberrima
Source: PlantRegMap

Genes with the motif in their promoter (1185):
EPlOGLG00000000009 EPlOGLG00000000064 EPlOGLG00000000082 EPlOGLG00000000124 EPlOGLG00000000145 EPlOGLG00000000592 EPlOGLG00000000708 EPlOGLG00000000744 EPlOGLG00000000825 EPlOGLG00000001031 EPlOGLG00000001050 EPlOGLG00000001076 EPlOGLG00000001086 EPlOGLG00000001091 EPlOGLG00000001093 EPlOGLG00000001188 EPlOGLG00000001213 EPlOGLG00000001251 EPlOGLG00000001348 EPlOGLG00000001375 EPlOGLG00000001377 EPlOGLG00000001528 EPlOGLG00000001686 EPlOGLG00000001704 EPlOGLG00000001835
EPlOGLG00000001924 EPlOGLG00000001991 EPlOGLG00000002015 EPlOGLG00000002146 EPlOGLG00000002169 EPlOGLG00000002179 EPlOGLG00000002228 EPlOGLG00000002255 EPlOGLG00000002340 EPlOGLG00000002515 EPlOGLG00000002786 EPlOGLG00000002794 EPlOGLG00000002805 EPlOGLG00000002882 EPlOGLG00000002902 EPlOGLG00000002904 EPlOGLG00000002905 EPlOGLG00000002944 EPlOGLG00000003092 EPlOGLG00000003585 EPlOGLG00000003622 EPlOGLG00000003653 EPlOGLG00000004043 EPlOGLG00000004046 EPlOGLG00000004131
EPlOGLG00000004305 EPlOGLG00000004510 EPlOGLG00000004631 EPlOGLG00000004753 EPlOGLG00000004770 EPlOGLG00000004798 EPlOGLG00000004832 EPlOGLG00000004952 EPlOGLG00000005245 EPlOGLG00000005356 EPlOGLG00000005369 EPlOGLG00000005440 EPlOGLG00000005727 EPlOGLG00000005733 EPlOGLG00000005759 EPlOGLG00000005791 EPlOGLG00000005908 EPlOGLG00000006001 EPlOGLG00000006020 EPlOGLG00000006081 EPlOGLG00000006116 EPlOGLG00000006241 EPlOGLG00000006281 EPlOGLG00000006656 EPlOGLG00000006686
EPlOGLG00000006902 EPlOGLG00000006986 EPlOGLG00000007081 EPlOGLG00000007128 EPlOGLG00000007223 EPlOGLG00000007239 EPlOGLG00000007290 EPlOGLG00000007379 EPlOGLG00000007421 EPlOGLG00000007453 EPlOGLG00000007485 EPlOGLG00000007589 EPlOGLG00000007694 EPlOGLG00000007786 EPlOGLG00000007877 EPlOGLG00000008365 EPlOGLG00000008594 EPlOGLG00000008728 EPlOGLG00000008968 EPlOGLG00000009078 EPlOGLG00000009134 EPlOGLG00000009157 EPlOGLG00000009319 EPlOGLG00000009476 EPlOGLG00000009505
EPlOGLG00000009715 EPlOGLG00000009769 EPlOGLG00000009853 EPlOGLG00000010020 EPlOGLG00000010039 EPlOGLG00000010224 EPlOGLG00000010347 EPlOGLG00000010580 EPlOGLG00000010789 EPlOGLG00000010843 EPlOGLG00000010907 EPlOGLG00000010938 EPlOGLG00000010962 EPlOGLG00000010970 EPlOGLG00000011031 EPlOGLG00000011036 EPlOGLG00000011197 EPlOGLG00000011253 EPlOGLG00000011287 EPlOGLG00000011349 EPlOGLG00000011565 EPlOGLG00000011798 EPlOGLG00000011876 EPlOGLG00000012002 EPlOGLG00000012272
EPlOGLG00000012575 EPlOGLG00000012614 EPlOGLG00000012626 EPlOGLG00000012740 EPlOGLG00000012775 EPlOGLG00000012843 EPlOGLG00000012896 EPlOGLG00000013039 EPlOGLG00000013062 EPlOGLG00000013074 EPlOGLG00000013264 EPlOGLG00000013303 EPlOGLG00000013430 EPlOGLG00000013436 EPlOGLG00000013440 EPlOGLG00000013449 EPlOGLG00000013494 EPlOGLG00000013502 EPlOGLG00000013642 EPlOGLG00000013649 EPlOGLG00000013769 EPlOGLG00000013814 EPlOGLG00000013884 EPlOGLG00000014038 EPlOGLG00000014071
EPlOGLG00000014206 EPlOGLG00000014295 EPlOGLG00000014346 EPlOGLG00000014388 EPlOGLG00000014503 EPlOGLG00000014554 EPlOGLG00000014564 EPlOGLG00000014707 EPlOGLG00000014789 EPlOGLG00000014841 EPlOGLG00000014905 EPlOGLG00000014914 EPlOGLG00000014963 EPlOGLG00000015034 EPlOGLG00000015163 EPlOGLG00000015175 EPlOGLG00000015212 EPlOGLG00000015226 EPlOGLG00000015459 EPlOGLG00000015534 EPlOGLG00000015654 EPlOGLG00000015676 EPlOGLG00000015808 EPlOGLG00000015816 EPlOGLG00000015902
EPlOGLG00000016066 EPlOGLG00000016165 EPlOGLG00000016282 EPlOGLG00000016321 EPlOGLG00000016441 EPlOGLG00000016448 EPlOGLG00000016463 EPlOGLG00000016518 EPlOGLG00000016902 EPlOGLG00000016929 EPlOGLG00000017048 EPlOGLG00000017070 EPlOGLG00000017218 EPlOGLG00000017255 EPlOGLG00000017292 EPlOGLG00000017328 EPlOGLG00000017421 EPlOGLG00000017605 EPlOGLG00000017751 EPlOGLG00000017808 EPlOGLG00000017871 EPlOGLG00000017932 EPlOGLG00000018234 EPlOGLG00000018577 EPlOGLG00000018774
EPlOGLG00000018798 EPlOGLG00000018854 EPlOGLG00000018917 EPlOGLG00000018932 EPlOGLG00000018979 EPlOGLG00000019061 EPlOGLG00000019097 EPlOGLG00000019183 EPlOGLG00000019352 EPlOGLG00000019595 EPlOGLG00000019619 EPlOGLG00000019625 EPlOGLG00000019642 EPlOGLG00000019828 EPlOGLG00000020093 EPlOGLG00000020113 EPlOGLG00000020625 EPlOGLG00000020829 EPlOGLG00000020846 EPlOGLG00000020854 EPlOGLG00000020968 EPlOGLG00000021072 EPlOGLG00000021105 EPlOGLG00000021126 EPlOGLG00000021289
EPlOGLG00000021432 EPlOGLG00000021460 EPlOGLG00000021532 EPlOGLG00000021565 EPlOGLG00000021580 EPlOGLG00000021689 EPlOGLG00000021705 EPlOGLG00000021857 EPlOGLG00000021877 EPlOGLG00000021904 EPlOGLG00000021918 EPlOGLG00000021986 EPlOGLG00000022029 EPlOGLG00000022219 EPlOGLG00000022243 EPlOGLG00000022303 EPlOGLG00000022315 EPlOGLG00000022483 EPlOGLG00000022547 EPlOGLG00000022657 EPlOGLG00000022747 EPlOGLG00000022762 EPlOGLG00000022893 EPlOGLG00000022965 EPlOGLG00000023015
EPlOGLG00000023060 EPlOGLG00000023088 EPlOGLG00000023192 EPlOGLG00000023203 EPlOGLG00000023289 EPlOGLG00000023406 EPlOGLG00000023492 EPlOGLG00000023699 EPlOGLG00000023848 EPlOGLG00000023918 EPlOGLG00000023964 EPlOGLG00000023965 EPlOGLG00000024134 EPlOGLG00000024440 EPlOGLG00000024720 EPlOGLG00000024765 EPlOGLG00000024902 EPlOGLG00000024980 EPlOGLG00000024992 EPlOGLG00000025096 EPlOGLG00000025146 EPlOGLG00000025288 EPlOGLG00000025343 EPlOGLG00000025348 EPlOGLG00000025567
EPlOGLG00000025715 EPlOGLG00000025724 EPlOGLG00000025940 EPlOGLG00000026011 EPlOGLG00000026087 EPlOGLG00000026300 EPlOGLG00000026379 EPlOGLG00000026380 EPlOGLG00000026381 EPlOGLG00000026411 EPlOGLG00000026464 EPlOGLG00000026641 EPlOGLG00000026736 EPlOGLG00000026806 EPlOGLG00000026922 EPlOGLG00000026928 EPlOGLG00000027020 EPlOGLG00000027120 EPlOGLG00000027329 EPlOGLG00000027387 EPlOGLG00000027414 EPlOGLG00000027481 EPlOGLG00000027482 EPlOGLG00000027551 EPlOGLG00000027554
EPlOGLG00000027562 EPlOGLG00000027650 EPlOGLG00000027659 EPlOGLG00000027895 EPlOGLG00000027972 EPlOGLG00000028156 EPlOGLG00000028160 EPlOGLG00000028162 EPlOGLG00000028168 EPlOGLG00000028331 EPlOGLG00000028338 EPlOGLG00000028400 EPlOGLG00000028423 EPlOGLG00000028593 EPlOGLG00000028796 EPlOGLG00000028862 EPlOGLG00000028875 EPlOGLG00000028927 EPlOGLG00000028957 EPlOGLG00000028972 EPlOGLG00000029016 EPlOGLG00000029090 EPlOGLG00000029094 EPlOGLG00000029140 EPlOGLG00000029265
EPlOGLG00000029279 EPlOGLG00000029295 EPlOGLG00000029313 EPlOGLG00000029335 EPlOGLG00000029377 EPlOGLG00000029394 EPlOGLG00000029440 EPlOGLG00000029552 EPlOGLG00000029580 EPlOGLG00000029617 EPlOGLG00000029637 EPlOGLG00000029823 EPlOGLG00000029828 EPlOGLG00000029987 EPlOGLG00000030123 EPlOGLG00000030192 EPlOGLG00000030225 EPlOGLG00000030268 EPlOGLG00000030336 EPlOGLG00000030337 EPlOGLG00000030610 EPlOGLG00000030612 EPlOGLG00000030613 EPlOGLG00000030639 EPlOGLG00000030831
EPlOGLG00000030834 EPlOGLG00000030842 EPlOGLG00000030852 EPlOGLG00000030854 EPlOGLG00000030927 EPlOGLG00000031014 EPlOGLG00000031101 EPlOGLG00000031145 EPlOGLG00000031147 EPlOGLG00000031238 EPlOGLG00000031399 EPlOGLG00000031537 EPlOGLG00000031555 EPlOGLG00000031669 EPlOGLG00000031778 EPlOGLG00000031831 EPlOGLG00000031836 EPlOGLG00000031878 EPlOGLG00000031898 EPlOGLG00000032189 EPlOGLG00000032387 EPlOGLG00000032686 EPlOGLG00000032713 EPlOGLG00000032743 EPlOGLG00000033180
EPlOGLG00000033472 EPlOGLG00000033520 EPlOGLG00000033608 EPlOGLG00000033771 EPlOGLG00000033949 EPlOGLG00000034606 EPlOGLG00000034794 EPlOGLG00000034881 EPlOGLG00000034899 EPlOGLG00000034934 EPlOGLG00000034979 EPlOGLG00000035059 EPlOGLG00000035098 EPlOGLG00000035100 EPlOGLG00000035102 EPlOGLG00000035106 EPlOGLG00000035107 EPlOGLG00000035247 EPlOGLG00000035277 EPlOGLG00000035326 EPlOGLG00000035437 EPlOGLG00000035500 EPlOGLG00000035526 EPlOGLG00000035577 EPlOGLG00000035655
EPlOGLG00000035740 EPlOGLG00000035742 EPlOGLG00000035958 EPlOGLG00000036022 EPlOGLG00000036050 EPlOGLG00000036067 EPlOGLG00000036268 EPlOGLG00000036403 EPlOGLG00000036404 EPlOGLG00000036405 EPlOGLG00000036408 EPlOGLG00000036460 EPlOGLG00000036612 EPlOGLG00000036658 EPlOGLG00000036733 EPlOGLG00000036883 EPlOGLG00000036888 EPlOGLG00000036954 EPlOGLG00000036967 EPlOGLG00000037211 EPlOGLG00000037379 EPlOGLG00000037492 EPlOGLG00000037640 EPlOGLG00000037803 EPlOGLG00000037840
EPlOGLG00000037842 EPlOGLG00000037847 EPlOGLG00000037848 EPlOGLG00000037952 EPlOGLG00000038056 EPlOGLG00000038170 EPlOGLG00000038295 EPlOGLG00000038406 EPlOGLG00000038523 EPlOGLG00000038795 EPlOGLG00000038803 EPlOGLG00000038888 EPlOGLG00000038913 EPlOGLG00000038955 EPlOGLG00000039073 EPlOGLG00000039105 EPlOGLG00000039211 EPlOGLG00000039244 EPlOGLG00000039267 EPlOGLG00000039476 EPlOGLG00000039512 EPlOGLG00000039669 EPlOGLG00000039721 EPlOGLG00000039824 EPlOGLG00000039913
EPlOGLG00000039941 EPlOGLG00000040018 EPlOGLG00000040061 EPlOGLG00000040089 EPlOGLG00000040173 EPlOGLG00000040356 EPlOGLG00000040418 EPlOGLG00000040419 EPlOGLG00000040554 EPlOGLG00000040574 EPlOGLG00000040886 EPlOGLG00000040986 EPlOGLG00000041028 EPlOGLG00000041087 EPlOGLG00000041099 EPlOGLG00000041154 MCM7 Ogl11g0039H06_16 Ogl11g0041H03_3 Ogl12g0089G06_4 ORGLA01G0001400 ORGLA01G0003300 ORGLA01G0014600 ORGLA01G0032800 ORGLA01G0032900
ORGLA01G0042600 ORGLA01G0051000 ORGLA01G0055300 ORGLA01G0056200 ORGLA01G0056900 ORGLA01G0069500 ORGLA01G0069600 ORGLA01G0075300 ORGLA01G0079100 ORGLA01G0081400 ORGLA01G0083600 ORGLA01G0086200 ORGLA01G0088000 ORGLA01G0103800 ORGLA01G0110600 ORGLA01G0120700 ORGLA01G0121700 ORGLA01G0136800 ORGLA01G0147400 ORGLA01G0148600 ORGLA01G0153700 ORGLA01G0172300 ORGLA01G0183900 ORGLA01G0184500 ORGLA01G0186400
ORGLA01G0186600 ORGLA01G0187900 ORGLA01G0224600 ORGLA01G0238700 ORGLA01G0250700 ORGLA01G0253200 ORGLA01G0255900 ORGLA01G0260100 ORGLA01G0267700 ORGLA01G0279600 ORGLA01G0283700 ORGLA01G0290600 ORGLA01G0291600 ORGLA01G0296900 ORGLA01G0297300 ORGLA01G0299500 ORGLA01G0301200 ORGLA01G0305400 ORGLA01G0310000 ORGLA01G0310800 ORGLA01G0313000 ORGLA01G0322600 ORGLA01G0330600 ORGLA01G0336800 ORGLA01G0337100
ORGLA01G0339000 ORGLA01G0343500 ORGLA01G0345200 ORGLA01G0347400 ORGLA01G0349000 ORGLA01G0349500 ORGLA01G0350100 ORGLA01G0350400 ORGLA01G0354400 ORGLA01G0362500 ORGLA01G0365900 ORGLA01G0366200 ORGLA01G0368500 ORGLA01G0372400 ORGLA01G0380100 ORGLA01G0384200 ORGLA01G0398400 ORGLA02G0002200 ORGLA02G0004400 ORGLA02G0010600 ORGLA02G0011700 ORGLA02G0012000 ORGLA02G0015900 ORGLA02G0018800 ORGLA02G0021300
ORGLA02G0025900 ORGLA02G0030300 ORGLA02G0032200 ORGLA02G0033600 ORGLA02G0037100 ORGLA02G0041600 ORGLA02G0048600 ORGLA02G0061300 ORGLA02G0062500 ORGLA02G0066700 ORGLA02G0067300 ORGLA02G0069700 ORGLA02G0080700 ORGLA02G0080800 ORGLA02G0082700 ORGLA02G0084500 ORGLA02G0084600 ORGLA02G0086600 ORGLA02G0096100 ORGLA02G0102000 ORGLA02G0102500 ORGLA02G0109900 ORGLA02G0110400 ORGLA02G0112000 ORGLA02G0126600
ORGLA02G0130000 ORGLA02G0131700 ORGLA02G0132000 ORGLA02G0132900 ORGLA02G0139500 ORGLA02G0140400 ORGLA02G0146600 ORGLA02G0149800 ORGLA02G0153600 ORGLA02G0169000 ORGLA02G0177100 ORGLA02G0177800 ORGLA02G0192800 ORGLA02G0195100 ORGLA02G0196200 ORGLA02G0198200 ORGLA02G0199900 ORGLA02G0208000 ORGLA02G0215700 ORGLA02G0217200 ORGLA02G0220500 ORGLA02G0220600 ORGLA02G0234600 ORGLA02G0247700 ORGLA02G0248600
ORGLA02G0249200 ORGLA02G0259500 ORGLA02G0262400 ORGLA02G0264300 ORGLA02G0267100 ORGLA02G0275300 ORGLA02G0275600 ORGLA02G0286900 ORGLA02G0287000 ORGLA02G0287900 ORGLA02G0289200 ORGLA02G0297200 ORGLA02G0299500 ORGLA02G0302400 ORGLA02G0302500 ORGLA02G0303500 ORGLA02G0305100 ORGLA02G0307500 ORGLA02G0309000 ORGLA02G0311400 ORGLA02G0311500 ORGLA02G0316000 ORGLA02G0317500 ORGLA02G0322500 ORGLA02G0324200
ORGLA02G0327400 ORGLA02G0329400 ORGLA02G0335100 ORGLA02G0341900 ORGLA02G0342800 ORGLA02G0343800 ORGLA02G0348100 ORGLA02G0349300 ORGLA02G0353300 ORGLA03G0002300 ORGLA03G0008500 ORGLA03G0008600 ORGLA03G0012600 ORGLA03G0020100 ORGLA03G0022900 ORGLA03G0023200 ORGLA03G0025700 ORGLA03G0029400 ORGLA03G0030400 ORGLA03G0031500 ORGLA03G0031600 ORGLA03G0033800 ORGLA03G0033900 ORGLA03G0040300 ORGLA03G0041400
ORGLA03G0044000 ORGLA03G0044800 ORGLA03G0047400 ORGLA03G0049400 ORGLA03G0049800 ORGLA03G0056500 ORGLA03G0056700 ORGLA03G0061700 ORGLA03G0076100 ORGLA03G0077700 ORGLA03G0089900 ORGLA03G0094500 ORGLA03G0095300 ORGLA03G0095900 ORGLA03G0096500 ORGLA03G0096600 ORGLA03G0097000 ORGLA03G0111400 ORGLA03G0113600 ORGLA03G0113900 ORGLA03G0117600 ORGLA03G0119700 ORGLA03G0126900 ORGLA03G0128300 ORGLA03G0129200
ORGLA03G0131000 ORGLA03G0134400 ORGLA03G0147700 ORGLA03G0152500 ORGLA03G0155200 ORGLA03G0156700 ORGLA03G0156900 ORGLA03G0174200 ORGLA03G0177300 ORGLA03G0183700 ORGLA03G0187000 ORGLA03G0190500 ORGLA03G0222300 ORGLA03G0232600 ORGLA03G0248300 ORGLA03G0255100 ORGLA03G0263100 ORGLA03G0265300 ORGLA03G0265900 ORGLA03G0285700 ORGLA03G0285800 ORGLA03G0291200 ORGLA03G0300400 ORGLA03G0300600 ORGLA03G0301500
ORGLA03G0301800 ORGLA03G0307900 ORGLA03G0310800 ORGLA03G0312300 ORGLA03G0313000 ORGLA03G0328200 ORGLA03G0332200 ORGLA03G0332700 ORGLA03G0342200 ORGLA03G0345200 ORGLA03G0346000 ORGLA03G0347600 ORGLA03G0354500 ORGLA03G0358100 ORGLA03G0359400 ORGLA03G0359900 ORGLA03G0360000 ORGLA03G0365400 ORGLA03G0366900 ORGLA03G0377000 ORGLA03G0377100 ORGLA03G0379100 ORGLA03G0386900 ORGLA03G0393200 ORGLA03G0393700
ORGLA03G0395300 ORGLA03G0396500 ORGLA03G0396600 ORGLA03G0401500 ORGLA03G0405300 ORGLA03G0405400 ORGLA03G0408600 ORGLA03G0411400 ORGLA03G0412000 ORGLA03G0415700 ORGLA03G0416000 ORGLA04G0004100 ORGLA04G0012700 ORGLA04G0025000 ORGLA04G0040500 ORGLA04G0046500 ORGLA04G0060800 ORGLA04G0074800 ORGLA04G0075300 ORGLA04G0077700 ORGLA04G0080000 ORGLA04G0082700 ORGLA04G0092000 ORGLA04G0100400 ORGLA04G0101100
ORGLA04G0109900 ORGLA04G0114500 ORGLA04G0132000 ORGLA04G0137400 ORGLA04G0144800 ORGLA04G0145700 ORGLA04G0153100 ORGLA04G0161100 ORGLA04G0166000 ORGLA04G0171800 ORGLA04G0172600 ORGLA04G0176600 ORGLA04G0186100 ORGLA04G0190900 ORGLA04G0196700 ORGLA04G0205100 ORGLA04G0219000 ORGLA04G0229700 ORGLA04G0234600 ORGLA04G0256600 ORGLA04G0256700 ORGLA04G0257900 ORGLA04G0258000 ORGLA04G0266100 ORGLA04G0266900
ORGLA04G0279000 ORGLA05G0001600 ORGLA05G0002400 ORGLA05G0008500 ORGLA05G0008600 ORGLA05G0008700 ORGLA05G0008800 ORGLA05G0012100 ORGLA05G0013100 ORGLA05G0024400 ORGLA05G0027800 ORGLA05G0048100 ORGLA05G0051900 ORGLA05G0053300 ORGLA05G0058000 ORGLA05G0060100 ORGLA05G0063800 ORGLA05G0064800 ORGLA05G0065700 ORGLA05G0085700 ORGLA05G0094600 ORGLA05G0095200 ORGLA05G0097700 ORGLA05G0105700 ORGLA05G0109200
ORGLA05G0113600 ORGLA05G0116200 ORGLA05G0126900 ORGLA05G0131200 ORGLA05G0138500 ORGLA05G0140500 ORGLA05G0144100 ORGLA05G0152500 ORGLA05G0154500 ORGLA05G0156000 ORGLA05G0159000 ORGLA05G0164900 ORGLA05G0167000 ORGLA05G0172700 ORGLA05G0172900 ORGLA05G0175400 ORGLA05G0175700 ORGLA05G0178100 ORGLA05G0180700 ORGLA05G0183600 ORGLA05G0186100 ORGLA05G0198200 ORGLA05G0204100 ORGLA05G0206400 ORGLA05G0206700
ORGLA05G0207300 ORGLA05G0210600 ORGLA05G0212900 ORGLA05G0216700 ORGLA05G0217800 ORGLA05G0222100 ORGLA05G0231000 ORGLA05G0235000 ORGLA05G0239100 ORGLA05G0239500 ORGLA05G0240700 ORGLA06G0000200 ORGLA06G0000400 ORGLA06G0006600 ORGLA06G0010800 ORGLA06G0012100 ORGLA06G0019200 ORGLA06G0019400 ORGLA06G0022700 ORGLA06G0023300 ORGLA06G0024500 ORGLA06G0030200 ORGLA06G0036000 ORGLA06G0045700 ORGLA06G0051700
ORGLA06G0056300 ORGLA06G0057600 ORGLA06G0058900 ORGLA06G0067700 ORGLA06G0071500 ORGLA06G0072200 ORGLA06G0079100 ORGLA06G0083000 ORGLA06G0086900 ORGLA06G0090800 ORGLA06G0095300 ORGLA06G0097400 ORGLA06G0100200 ORGLA06G0102600 ORGLA06G0103300 ORGLA06G0109600 ORGLA06G0112200 ORGLA06G0112900 ORGLA06G0136400 ORGLA06G0143600 ORGLA06G0154800 ORGLA06G0155700 ORGLA06G0156800 ORGLA06G0162100 ORGLA06G0163900
ORGLA06G0175600 ORGLA06G0176200 ORGLA06G0180900 ORGLA06G0193100 ORGLA06G0193600 ORGLA06G0202600 ORGLA06G0206800 ORGLA06G0207100 ORGLA06G0207200 ORGLA06G0208000 ORGLA06G0215800 ORGLA06G0216200 ORGLA06G0218000 ORGLA06G0219000 ORGLA06G0222500 ORGLA06G0228500 ORGLA06G0239400 ORGLA06G0245000 ORGLA06G0245400 ORGLA06G0249600 ORGLA06G0254400 ORGLA06G0262100 ORGLA06G0263200 ORGLA06G0266300 ORGLA06G0266400
ORGLA06G0268000 ORGLA06G0283700 ORGLA06G0285900 ORGLA06G0287300 ORGLA06G0298500 ORGLA06G0299100 ORGLA07G0004000 ORGLA07G0007200 ORGLA07G0010500 ORGLA07G0011000 ORGLA07G0014800 ORGLA07G0021500 ORGLA07G0027600 ORGLA07G0028200 ORGLA07G0039000 ORGLA07G0042500 ORGLA07G0042600 ORGLA07G0044300 ORGLA07G0045500 ORGLA07G0045700 ORGLA07G0046000 ORGLA07G0046700 ORGLA07G0048400 ORGLA07G0052200 ORGLA07G0054200
ORGLA07G0060100 ORGLA07G0061200 ORGLA07G0071900 ORGLA07G0073500 ORGLA07G0074100 ORGLA07G0078900 ORGLA07G0080300 ORGLA07G0092300 ORGLA07G0102700 ORGLA07G0107500 ORGLA07G0117300 ORGLA07G0132400 ORGLA07G0132500 ORGLA07G0140200 ORGLA07G0145300 ORGLA07G0156300 ORGLA07G0157200 ORGLA07G0159200 ORGLA07G0162300 ORGLA07G0168400 ORGLA07G0170100 ORGLA07G0170900 ORGLA07G0179700 ORGLA07G0181400 ORGLA07G0181500
ORGLA07G0183200 ORGLA07G0183400 ORGLA07G0185400 ORGLA07G0187400 ORGLA07G0191700 ORGLA07G0196500 ORGLA07G0200200 ORGLA07G0202700 ORGLA07G0214000 ORGLA07G0217200 ORGLA07G0218600 ORGLA07G0218700 ORGLA07G0219000 ORGLA07G0229500 ORGLA07G0230700 ORGLA07G0235300 ORGLA07G0252000 ORGLA07G0261200 ORGLA08G0010000 ORGLA08G0010700 ORGLA08G0017900 ORGLA08G0022700 ORGLA08G0022800 ORGLA08G0024000 ORGLA08G0045500
ORGLA08G0048600 ORGLA08G0048800 ORGLA08G0048900 ORGLA08G0050800 ORGLA08G0051400 ORGLA08G0068800 ORGLA08G0071300 ORGLA08G0071600 ORGLA08G0073200 ORGLA08G0076100 ORGLA08G0076300 ORGLA08G0094500 ORGLA08G0097700 ORGLA08G0103400 ORGLA08G0109300 ORGLA08G0112500 ORGLA08G0112800 ORGLA08G0113800 ORGLA08G0114900 ORGLA08G0116500 ORGLA08G0121700 ORGLA08G0127600 ORGLA08G0129300 ORGLA08G0129600 ORGLA08G0130000
ORGLA08G0130100 ORGLA08G0143300 ORGLA08G0144700 ORGLA08G0152600 ORGLA08G0159000 ORGLA08G0162100 ORGLA08G0163400 ORGLA08G0168400 ORGLA08G0168600 ORGLA08G0171400 ORGLA08G0172800 ORGLA08G0172900 ORGLA08G0173400 ORGLA08G0175700 ORGLA08G0178700 ORGLA08G0182100 ORGLA08G0184000 ORGLA08G0184300 ORGLA08G0189000 ORGLA08G0191900 ORGLA08G0193600 ORGLA08G0195400 ORGLA08G0203700 ORGLA08G0207300 ORGLA08G0212600
ORGLA08G0212700 ORGLA08G0219000 ORGLA08G0221100 ORGLA08G0229600 ORGLA08G0234800 ORGLA09G0008200 ORGLA09G0014100 ORGLA09G0018300 ORGLA09G0019100 ORGLA09G0028600 ORGLA09G0032700 ORGLA09G0033900 ORGLA09G0037300 ORGLA09G0038300 ORGLA09G0048300 ORGLA09G0058900 ORGLA09G0060600 ORGLA09G0062900 ORGLA09G0063300 ORGLA09G0070500 ORGLA09G0074400 ORGLA09G0082500 ORGLA09G0087300 ORGLA09G0089100 ORGLA09G0093700
ORGLA09G0101600 ORGLA09G0105200 ORGLA09G0107800 ORGLA09G0108400 ORGLA09G0110100 ORGLA09G0112400 ORGLA09G0112900 ORGLA09G0128400 ORGLA09G0130100 ORGLA09G0139000 ORGLA09G0142200 ORGLA09G0142400 ORGLA09G0162300 ORGLA09G0167400 ORGLA09G0181300 ORGLA09G0183400 ORGLA10G0000700 ORGLA10G0013300 ORGLA10G0016200 ORGLA10G0027400 ORGLA10G0027600 ORGLA10G0028300 ORGLA10G0042700 ORGLA10G0053500 ORGLA10G0053700
ORGLA10G0054400 ORGLA10G0066000 ORGLA10G0086200 ORGLA10G0088100 ORGLA10G0089800 ORGLA10G0099400 ORGLA10G0103400 ORGLA10G0105300 ORGLA10G0110100 ORGLA10G0117100 ORGLA10G0123600 ORGLA10G0124600 ORGLA10G0140800 ORGLA10G0141800 ORGLA10G0148400 ORGLA10G0150200 ORGLA10G0156400 ORGLA10G0156500 ORGLA10G0158600 ORGLA10G0166300 ORGLA11G0000300 ORGLA11G0008800 ORGLA11G0008900 ORGLA11G0009800 ORGLA11G0018000
ORGLA11G0018200 ORGLA11G0027000 ORGLA11G0031900 ORGLA11G0033000 ORGLA11G0034100 ORGLA11G0041500 ORGLA11G0043900 ORGLA11G0054400 ORGLA11G0062000 ORGLA11G0068500 ORGLA11G0071200 ORGLA11G0077600 ORGLA11G0079600 ORGLA11G0088800 ORGLA11G0114400 ORGLA11G0114700 ORGLA11G0116800 ORGLA11G0118300 ORGLA11G0127500 ORGLA11G0130000 ORGLA11G0152100 ORGLA11G0157700 ORGLA11G0158300 ORGLA11G0158400 ORGLA11G0168000
ORGLA11G0168400 ORGLA11G0168500 ORGLA11G0174900 ORGLA11G0175000 ORGLA11G0175100 ORGLA11G0180300 ORGLA11G0189300 ORGLA11G0194500 ORGLA11G0194600 ORGLA11G0195700 ORGLA11G0200100 ORGLA11G0203300 ORGLA11G0209500 ORGLA11G0221500 ORGLA12G0004800 ORGLA12G0006400 ORGLA12G0009700 ORGLA12G0016200 ORGLA12G0024400 ORGLA12G0029200 ORGLA12G0030100 ORGLA12G0035100 ORGLA12G0036700 ORGLA12G0037900 ORGLA12G0040700
ORGLA12G0042400 ORGLA12G0056800 ORGLA12G0063100 ORGLA12G0065400 ORGLA12G0066300 ORGLA12G0073600 ORGLA12G0073900 ORGLA12G0079300 ORGLA12G0084700 ORGLA12G0085500 ORGLA12G0100300 ORGLA12G0107600 ORGLA12G0120200 ORGLA12G0120500 ORGLA12G0129300 ORGLA12G0129600 ORGLA12G0138600 ORGLA12G0140800 ORGLA12G0141300 ORGLA12G0145700 ORGLA12G0149600 ORGLA12G0149800 ORGLA12G0153300 ORGLA12G0156400 ORGLA12G0159500
ORGLA12G0162800 ORGLA12G0168500 ORGLA12G0172200 ORGLA12G0177800 ORGLA12G0180700 ORGLA12G0191600 ORGLA12G0199900 ORGLA12G0200500 ORGLA12G0207400 rps8

Regulon: ORGLA10G0088100 targets
